DTTP biosynthesis in Paenibacillus contaminans

Class: Pyrimidine metabolism. Proteins placed by automatic annotation (unreviewed entries).

Member: thymidylate synthase (EC 2.1.1.45). Genes: thyA (DQG23_39630, A0A329LQL2), thyA (DQG23_38575, A0A329LTI1)
  dUMP + (6R)-5,10-methylene-5,6,7,8-tetrahydrofolate = 7,8-dihydrofolate + dTMP [RHEA:12104]
